Ubiquinone biosynthesis in Pseudolysobacter antarcticus

Class: Cofactor biosynthesis. Proteins placed by automatic annotation (unreviewed entries).

Member: 4-hydroxybenzoate polyprenyltransferase (EC 2.5.1.39). Genes: ubiA (ELE36_00965, A0A411HPW4)
  all-trans-octaprenyl diphosphate + 4-hydroxybenzoate = 4-hydroxy-3-(all-trans-octaprenyl)benzoate + diphosphate [RHEA:27782]
Member: 2-methoxy-6-polyprenyl-1,4-benzoquinol methylase (EC 2.1.1.201); demethylmenaquinone methyltransferase (EC 2.1.1.163). Genes: ubiE (ELE36_18670, A0A411HP27)
  a 2-methoxy-6-(all-trans-polyprenyl)benzene-1,4-diol + S-adenosyl-L-methionine = a 5-methoxy-2-methyl-3-(all-trans-polyprenyl)benzene-1,4-diol + S-adenosyl-L-homocysteine + H(+) [RHEA:28286]
  a 2-demethylmenaquinol + S-adenosyl-L-methionine = a menaquinol + S-adenosyl-L-homocysteine + H(+) [RHEA:42640]
Member: 3-demethylubiquinol 3-O-methyltransferase (EC 2.1.1.64); 2-polyprenyl-6-hydroxyphenol methylase (EC 2.1.1.222). Genes: ubiG (ELE36_12445, A0A411HKN8)
  a 3-demethylubiquinol + S-adenosyl-L-methionine = a ubiquinol + S-adenosyl-L-homocysteine + H(+) [RHEA:44380]
  a 3-(all-trans-polyprenyl)benzene-1,2-diol + S-adenosyl-L-methionine = a 2-methoxy-6-(all-trans-polyprenyl)phenol + S-adenosyl-L-homocysteine + H(+) [RHEA:31411]
Member: 3-demethoxyubiquinol 3-hydroxylase (EC 1.14.99.60). Genes: coq7 (ELE36_02480, A0A411HFU2)
  a 5-methoxy-2-methyl-3-(all-trans-polyprenyl)benzene-1,4-diol + AH2 + O2 = a 3-demethylubiquinol + A + H2O [RHEA:50908]
Other members. Genes: ubiB (ELE36_00590, A0A411HES3), ubiK (ELE36_00690, A0A411HEU7), ubiJ (ELE36_00585, A0A411HEW6), ELE36_05755 (A0A411HHA1), ELE36_05750 (A0A411HQ10)
